Amino acid metabolism > aspartate group amino acid biosynthesis > aspartate-derived amino acids > lysine > hydroxy-tetrahydrodihydrodipicolinate reductase
Manihot esculenta, MapMan bin assignment (MapMan store resource 540)

Identifier: 4.2.2.3.2
Parent bin: Amino acid metabolism > aspartate group amino acid biosynthesis > aspartate-derived amino acids > lysine

Genes assigned to this bin (1):
- LOC110614482 (4-hydroxy-tetrahydrodipicolinate reductase 2, chloroplastic)
